# RNA processing > RNA surveillance > exosome complex > EXO9 core complex > component CSL4

Organism: Actinidia chinensis
Source: MapMan bin assignment (PLAZA 5.0)

Genes assigned to this bin (1):
- Actinidia06829

Identifier: 16.4.1.1.8
Parent bin: RNA processing > RNA surveillance > exosome complex > EXO9 core complex
